Organism: Paenacidovorax monticola. Proteins placed by automatic annotation (unreviewed entries).

Member: D-alanine--D-alanine ligase (EC 6.3.2.4). Genes: ddl (H9L24_12120, A0A7H0HBF7)
  2 D-alanine + ATP = D-alanyl-D-alanine + ADP + phosphate + H(+) [RHEA:11224]
Member: UDP-N-acetylmuramate dehydrogenase (EC 1.3.1.98). Genes: murB (H9L24_02510, A0A7H0HH54)
  UDP-N-acetyl-alpha-D-muramate + NADP(+) = UDP-N-acetyl-3-O-(1-carboxyvinyl)-alpha-D-glucosamine + NADPH + H(+) [RHEA:12248]
Member: glutamate racemase (EC 5.1.1.3). Genes: murI (H9L24_00510, A0A7H0HG80)
  L-glutamate = D-glutamate [RHEA:12813]
Member: UDP-N-acetylmuramoyl-L-alanine--D-glutamate ligase (EC 6.3.2.9). Genes: murD (H9L24_12140, A0A7H0HBG0)
  UDP-N-acetyl-alpha-D-muramoyl-L-alanine + D-glutamate + ATP = UDP-N-acetyl-alpha-D-muramoyl-L-alanyl-D-glutamate + ADP + phosphate + H(+) [RHEA:16429]
Member: UDP-N-acetylglucosamine 1-carboxyvinyltransferase (EC 2.5.1.7). Genes: murA (H9L24_19750, A0A7H0HEV9)
  phosphoenolpyruvate + UDP-N-acetyl-alpha-D-glucosamine = UDP-N-acetyl-3-O-(1-carboxyvinyl)-alpha-D-glucosamine + phosphate [RHEA:18681]
Member: UDP-N-acetylmuramate--L-alanine ligase (EC 6.3.2.8). Genes: murC (H9L24_12125, A0A7H0HBF8)
  UDP-N-acetyl-alpha-D-muramate + L-alanine + ATP = UDP-N-acetyl-alpha-D-muramoyl-L-alanine + ADP + phosphate + H(+) [RHEA:23372]
Member: UDP-N-acetylmuramoyl-L-alanyl-D-glutamate--2,6-diaminopimelate ligase (EC 6.3.2.13). Genes: murE (H9L24_12155, A0A7H0HBG2)
  UDP-N-acetyl-alpha-D-muramoyl-L-alanyl-D-glutamate + meso-2,6-diaminopimelate + ATP = UDP-N-acetyl-alpha-D-muramoyl-L-alanyl-gamma-D-glutamyl-meso-2,6-diaminopimelate + ADP + phosphate + H(+) [RHEA:23676]
Member: peptidoglycan glycosyltransferase (EC 2.4.99.28). Genes: rodA (H9L24_12020, A0A7H0HBE3), mtgA (H9L24_12055, A0A7H0HBE7), H9L24_16860 (A0A7H0HDM0)
  [GlcNAc-(1->4)-Mur2Ac(oyl-L-Ala-gamma-D-Glu-L-Lys-D-Ala-D-Ala)](n)-di-trans,octa-cis-undecaprenyl diphosphate + beta-D-GlcNAc-(1->4)-Mur2Ac(oyl-L-Ala-gamma-D-Glu-L-Lys-D-Ala-D-Ala)-di-trans,octa-cis-undecaprenyl diphosphate = [GlcNAc-(1->4)-Mur2Ac(oyl-L-Ala-gamma-D-Glu-L-Lys-D-Ala-D-Ala)](n+1)-di-trans,octa-cis-undecaprenyl diphosphate + di-trans,octa-cis-undecaprenyl diphosphate + H(+) [RHEA:23708]
Member: UDP-N-acetylmuramoyl-tripeptide--D-alanyl-D-alanine ligase (EC 6.3.2.10). Genes: murF (H9L24_12150, A0A7H0HLD8)
  D-alanyl-D-alanine + UDP-N-acetyl-alpha-D-muramoyl-L-alanyl-gamma-D-glutamyl-meso-2,6-diaminopimelate + ATP = UDP-N-acetyl-alpha-D-muramoyl-L-alanyl-gamma-D-glutamyl-meso-2,6-diaminopimeloyl-D-alanyl-D-alanine + ADP + phosphate + H(+) [RHEA:28374]
Member: phospho-N-acetylmuramoyl-pentapeptide-transferase (EC 2.7.8.13). Genes: mraY (H9L24_12145, A0A7H0HBG1)
  UDP-N-acetyl-alpha-D-muramoyl-L-alanyl-gamma-D-glutamyl-meso-2,6-diaminopimeloyl-D-alanyl-D-alanine + di-trans,octa-cis-undecaprenyl phosphate = di-trans,octa-cis-undecaprenyl diphospho-N-acetyl-alpha-D-muramoyl-L-alanyl-D-glutamyl-meso-2,6-diaminopimeloyl-D-alanyl-D-alanine + UMP [RHEA:28386]
Member: undecaprenyldiphospho-muramoylpentapeptide beta-N-acetylglucosaminyltransferase (EC 2.4.1.227). Genes: murG (H9L24_12130, A0A7H0HBF9)
  di-trans,octa-cis-undecaprenyl diphospho-N-acetyl-alpha-D-muramoyl-L-alanyl-D-glutamyl-meso-2,6-diaminopimeloyl-D-alanyl-D-alanine + UDP-N-acetyl-alpha-D-glucosamine = di-trans,octa-cis-undecaprenyl diphospho-[N-acetyl-alpha-D-glucosaminyl-(1->4)]-N-acetyl-alpha-D-muramoyl-L-alanyl-D-glutamyl-meso-2,6-diaminopimeloyl-D-alanyl-D-alanine + UDP + H(+) [RHEA:31227]
Other members. Genes: ftsI (H9L24_12160, A0A7H0HBG3), mrdA (H9L24_14095, A0A7H0HCD8), H9L24_14700 (A0A7H0HCM9), murJ (H9L24_21065, A0A7H0HFG1)

Pathway: peptidoglycan biosynthesis (cell wall biogenesis) in Paenacidovorax monticola.
